# Coenzyme metabolism > NAD/NADP biosynthesis

Organism: Chenopodium quinoa
Source: MapMan bin assignment (PLAZA 5.0)

Coenzyme metabolism > NAD/NADP biosynthesis > de-novo pathway (7):
- AUR62038367
- LOC110700051 (L-aspartate oxidase, chloroplastic-like)
- AUR62032955
- AUR62036486
- LOC110702106 (nicotinate-nucleotide pyrophosphorylase [carboxylating], chloroplastic-like)
- AUR62001201
- AUR62022128

Coenzyme metabolism > NAD/NADP biosynthesis > Preiss-Handler salvage pathway (8):
- AUR62003895
- AUR62017708
- AUR62017976
- LOC110682084 (nicotinamidase 1-like)
- LOC110716324 (nicotinamidase 2-like)
- LOC110718214 (nicotinate phosphoribosyltransferase 2-like)
- LOC110737965 (nicotinamidase 1-like)
- LOC110740074 (nicotinamidase 1-like)

Coenzyme metabolism > NAD/NADP biosynthesis > nicotinamide/nicotinate mononucleotide adenylyltransferase (2):
- LOC110714450 (nicotinamide/nicotinic acid mononucleotide adenylyltransferase-like)
- LOC110731599 (nicotinamide/nicotinic acid mononucleotide adenylyltransferase)

Coenzyme metabolism > NAD/NADP biosynthesis > NAD synthase (4):
LOC110732267, LOC110722572, AUR62015016, LOC110730813

Coenzyme metabolism > NAD/NADP biosynthesis > NAD kinase (6):
LOC110736246, AUR62019326, LOC110737856, LOC110685943, LOC110725727, AUR62039577

Coenzyme metabolism > NAD/NADP biosynthesis > NAD homeostasis (1):
- LOC110683095 (caffeic acid 3-O-methyltransferase-like)

Identifier: 7.9
Parent bin: Coenzyme metabolism
Child terms with annotated genes: Coenzyme metabolism > NAD/NADP biosynthesis > de-novo pathway (7); Coenzyme metabolism > NAD/NADP biosynthesis > Preiss-Handler salvage pathway (8); Coenzyme metabolism > NAD/NADP biosynthesis > nicotinamide/nicotinate mononucleotide adenylyltransferase (2); Coenzyme metabolism > NAD/NADP biosynthesis > NAD synthase (4); Coenzyme metabolism > NAD/NADP biosynthesis > NAD kinase (6); Coenzyme metabolism > NAD/NADP biosynthesis > NAD homeostasis (1)
